A KEGG organism pathway
Organism: Chromohalobacter canadensis (Prokaryotes > Bacteria > other Gammaproteobacteria > Chromohalobacter)
Genes are placed on KEGG's reference pathway by orthology. The organism may not use every step.
Only part of this genome's gene assignments is listed here.

## Genes
* ppk1 (SR908_10470): polyphosphate kinase 1 [K00937; EC 2.7.4.1]
* pnp (SR908_09095): polyribonucleotide nucleotidyltransferase [K00962; EC 2.7.7.8]
* pcnB (SR908_09125): polynucleotide adenylyltransferase PcnB [K00970; EC 2.7.7.19]
* eno (SR908_10615): phosphopyruvate hydratase [K01689; EC 4.2.1.11]
* rho (SR908_10440): transcription termination factor Rho [K03628]
* SR908_14300: RecQ family ATP-dependent DNA helicase [K03654; EC 5.6.2.4]
* hfq (SR908_14075): host factor-I protein [K03666]
* SR908_15485: DEAD/DEAH box helicase [K03732; EC 5.6.2.7]
* dnaK (SR908_08985): molecular chaperone DnaK [K04043]
* groL (SR908_01710): chaperonin GroEL [K04077; EC 5.6.1.7]
* SR908_13295: DEAD/DEAH box helicase [K05592; EC 5.6.2.7]
* rne (SR908_15330): ribonuclease E [K08300; EC 3.1.26.12]
* SR908_11475: DEAD/DEAH box helicase [K11927; EC 5.6.2.7]
* rnr (SR908_11930): ribonuclease R [K12573; EC 3.1.13.1]
* SR908_01300: ribonuclease J [K12574; EC 3.1.-.-]

This pathway is RNA degradation - Chromohalobacter canadensis.
KEGG pathway ccag03018
Class: Genetic Information Processing > Folding, sorting and degradation

The correct processing, quality control and turnover of cellular RNA molecules are critical to many aspects in the expression of genetic information. In eukaryotes, two major pathways of mRNA decay exist and both pathways are initiated by poly(A) shortening of the mRNA. In the 5' to 3' pathway, this is followed by decapping which then permits the 5' to 3' exonucleolytic degradation of transcripts. In the 3' to 5' pathway, the exosome, a large multisubunit complex, plays a key role. The exosome exists in archaeal cells, too. In bacteria, endoribonuclease E, a key enzyme involved in RNA decay and processing, organizes a protein complex called degradosome. RNase E or R interacts with the phosphate-dependent exoribonuclease polynucleotide phosphorylase, DEAD-box helicases, and additional factors in the RNA-degrading complex.
